Organism: Ostreococcus lucimarinus
Source: MapMan bin assignment (Mercator4 X4, Ensembl Plants 39)

Genes assigned to this bin (1):
- OSTLU_47741 (predicted protein)

MapMan bin: Protein modification > N-linked glycosylation > dolichol-phosphate-linked oligosaccharide precursor assembly > ALG3 alpha-1,3-mannosyltransferase
Identifier: 18.1.4.7
Parent bin: Protein modification > N-linked glycosylation > dolichol-phosphate-linked oligosaccharide precursor assembly
